One subsystem of EMBL GEMs Helcococcus kunzii ATCC 51366, a genome-scale metabolic model of Helcococcus kunzii ATCC 51366: 7 reactions and 5 genes.
The model file names no subsystems; reactions are grouped by the subsystem or pathway that their identifiers have in BiGG, VMH, KEGG or MetaCyc, so a group may be only a fragment of its pathway.

1. Murein polymerizing transglycosylase
   2 Undecaprenyl-diphospho-N-acetylmuramoyl-(N-acetylglucosamine)-L-ala-D-glu-meso-2,6-diaminopimeloyl-D-ala-D-ala [cytosol] => 2 H+ [cytosol] + 2 Undecaprenyl diphosphate [cytosol] + Two linked disacharide pentapeptide murein units (uncrosslinked, middle of chain) [periplasm]
   Genes: HMPREF9709_RS04705 [WP_005398366_1] or HMPREF9709_RS04745 [WP_005398376_1]

2. Murein crosslinking transpeptidase 1A:(A2pm->D-ala) (periplasm)
   Two linked disacharide pentapeptide murein units (uncrosslinked, middle of chain) => D-Alanine + Two disacharide linked murein units, pentapeptide crosslinked tetrapeptide (A2pm->D-ala) (middle of chain)  (periplasm)
   Genes: HMPREF9709_RS03390 [WP_005397932_1] or HMPREF9709_RS03715 [WP_005398057_1]

3. Murein D,D-carboxypeptidase (murein5px4p) (periplasm), EC 3.4.16.4
   H2O + Two disacharide linked murein units, pentapeptide crosslinked tetrapeptide (A2pm->D-ala) (middle of chain) => D-Alanine + Two disacharide linked murein units, tetrapeptide corsslinked tetrapeptide (A2pm->D-ala) (middle of chain)  (periplasm)
   Genes: HMPREF9709_RS01225 [WP_005397151_1]

4. Murein D,D-carboxypeptidase (murein5p5p) (periplasm), EC 3.4.16.4
   H2O + Two linked disacharide pentapeptide murein units (uncrosslinked, middle of chain) => D-Alanine + Two linked disacharide pentapeptide and tetrapeptide murein units (uncrosslinked, middle of chain)  (periplasm)
   Genes: HMPREF9709_RS01225 [WP_005397151_1]

5. Murein D,D-carboxypeptidase (murein5p4p) (periplasm), EC 3.4.16.4
   H2O + Two linked disacharide pentapeptide and tetrapeptide murein units (uncrosslinked, middle of chain) => D-Alanine + Two linked disacharide tetrapeptide murein units (uncrosslinked, middle of chain)  (periplasm)
   Genes: HMPREF9709_RS01225 [WP_005397151_1]

6. Murein L,D-carboxypeptidase (murein4p4p) (periplasm), EC 3.4.17.13
   H2O + Two linked disacharide tetrapeptide murein units (uncrosslinked, middle of chain) => D-Alanine + Two linked disacharide tetrapeptide and tripeptide murein units (uncrosslinked, middle of chain)  (periplasm)

7. Murein L,D-carboxypeptidase (murein4p3p) (periplasm), EC 3.4.17.13
   H2O + Two linked disacharide tetrapeptide and tripeptide murein units (uncrosslinked, middle of chain) => D-Alanine + Two linked disacharide tripeptide murein units (uncrosslinked, middle of chain)  (periplasm)

Genes: HMPREF9709_RS03390, HMPREF9709_RS03715, HMPREF9709_RS01225, HMPREF9709_RS04705, HMPREF9709_RS04745

Subsystem: Murein Biosynthesis